A KEGG organism pathway
Organism: Candidatus Planktophila vernalis (Prokaryotes > Bacteria > Actinomycetota > Planktophila)
The steps and any description are KEGG's general ones. This genome's genes are matched to them by orthology.

## Reactions
L-Methionine => S-Adenosyl-L-methionine. Orthophosphate + Diphosphate + S-Adenosyl-L-methionine <=> ATP + L-Methionine + H2O (R00177, EC 2.5.1.6). Catalysed by S-adenosylmethionine synthetase: A7sIIA15_03485.
cis-beta-D-Glucosyl-2-hydroxycinnamate => cis-2-Hydroxycinnamate. cis-beta-D-Glucosyl-2-hydroxycinnamate + H2O <=> cis-2-Hydroxycinnamate + D-Glucose (R04998, EC 3.2.1.21). Catalysed by beta-glucosidase: A7sIIA15_04740.

The pathway described above: Biosynthesis of various plant secondary metabolites - Candidatus Planktophila vernalis
KEGG pathway pvn00999
Class: Metabolism > Biosynthesis of other secondary metabolites
